EMBL GEMs Salinicoccus luteus DSM 17002: Inorganic Ion Transport and Metabolism
Organism: Salinicoccus luteus DSM 17002
26 reactions and 10 genes.
The model file names no subsystems; reactions are grouped by the subsystem or pathway that their identifiers have in BiGG, VMH, KEGG or MetaCyc, so a group may be only a fragment of its pathway.

- Calcium [cytosol] + Sodium [periplasm] <-> Sodium [cytosol] + Calcium [periplasm]. Calcium / sodium antiporter (1:1), encoded by WP_031548286.1.
- Reduced FMN + Methanesulfonate + O2 -> Formaldehyde + FMN + H+ + H2O + Sulfite in the cytosol. FMNH2-dependent monooxygenase (methanesulfonate) (EC 1.14.14.5), encoded by WP_031545564.1.
- ATP [cytosol] + H2O [cytosol] + Fe2+ [periplasm] -> ADP [cytosol] + Fe2+ [cytosol] + H+ [cytosol] + Phosphate [cytosol]. Iron (II) transport via ABC system (periplasm), encoded by WP_031548852.1.
- Fe2+ [periplasm] + H+ [periplasm] -> Fe2+ [cytosol] + H+ [cytosol]. Iron (II) transport in via proton symport (periplasm), encoded by WP_031545297.1.
- Fe2+ [periplasm] -> Fe2+ [cytosol]. Iron (+2) transport in via permease (no H+), encoded by WP_031545826.1.
- 4 Fe2+ + 4 H+ + O2 -> 4 Fe3+ + 2 H2O in the periplasm. Ferroxidase (EC 1.16.3.1), no gene assigned.
- ATP [cytosol] + H2O [cytosol] + Hg2+ [cytosol] -> ADP [cytosol] + H+ [cytosol] + Phosphate [cytosol] + Hg2+ [periplasm]. Mercury (Hg+2) ABC transporter (periplasm), encoded by WP_031545407.1.
- Sodium [cytosol] + H+ [periplasm] -> H+ [cytosol] + Sodium [periplasm]. Sodium transport out via proton antiport (cytoplasm to periplasm), encoded by WP_031546890.1 or WP_031549083.1.
- Ammonium [periplasm] <-> Ammonium [cytosol]. Ammonia reversible transport (periplasm), spontaneous (no gene).
- O2 [periplasm] <-> O2 [cytosol]. O2 transport via diffusion (periplasm), spontaneous (no gene).
- ATP [cytosol] + Cadmium [cytosol] + H2O [cytosol] -> ADP [cytosol] + H+ [cytosol] + Phosphate [cytosol] + Cadmium [periplasm]. Cadmium (Cd+2) ABC transporter (periplasm) (EC 3.6.3.46), encoded by WP_031545407.1.
- Cadmium [periplasm] -> Cadmium [cytosol]. Cadmium (+2) transport in via permease (no H+), encoded by WP_031545826.1.
- Cadmium [cytosol] + H+ [periplasm] -> H+ [cytosol] + Cadmium [periplasm]. Cadmium (Cd+2) transport out via proton antiport (periplasm), encoded by WP_031544676.1.
- ATP [cytosol] + Co2+ [cytosol] + H2O [cytosol] -> ADP [cytosol] + H+ [cytosol] + Phosphate [cytosol] + Co2+ [periplasm]. Cobalt (Co+2) ABC transporter (periplasm), encoded by WP_031545407.1.
- Co2+ [periplasm] -> Co2+ [cytosol]. Cobalt transport in via permease (no H+), encoded by WP_031545826.1.
- Co2+ [cytosol] + H+ [periplasm] -> H+ [cytosol] + Co2+ [periplasm]. Cobalt (Co+2) transport out via proton antiport (periplasm), encoded by WP_031544676.1.
- ATP [cytosol] + Cu2+ [cytosol] + H2O [cytosol] -> ADP [cytosol] + H+ [cytosol] + Phosphate [cytosol] + Cu2+ [periplasm]. Copper (Cu+2) ABC transporter (periplasm) (EC 3.6.3.4), encoded by WP_031545407.1.
- Cu2+ [periplasm] -> Cu2+ [cytosol]. Copper transport in via permease (no H+), encoded by WP_031545826.1.
- Mn2+ [cytosol] + H+ [periplasm] -> H+ [cytosol] + Mn2+ [periplasm]. Manganese (Mn+2) transport out via proton antiport (periplasm), encoded by WP_031544676.1.
- Mn2+ [periplasm] -> Mn2+ [cytosol]. Manganese transport in via permease (no H+), encoded by WP_031545826.1.
- ATP [cytosol] + H2O [cytosol] + Nickel [cytosol] -> ADP [cytosol] + H+ [cytosol] + Phosphate [cytosol] + Nickel [periplasm]. Nickle (Ni+2) ABC transporter (periplasm) (EC 3.6.3.24), encoded by WP_031545407.1.
- Nickel [periplasm] -> Nickel [cytosol]. Nickel (+2) transport in via permease (no H+), no gene assigned.
- Nickel [cytosol] + H+ [periplasm] -> H+ [cytosol] + Nickel [periplasm]. Nickle (Ni+2) transport out via proton antiport (periplasm), encoded by WP_031544676.1.
- ATP [cytosol] + H2O [cytosol] + Zinc [cytosol] -> ADP [cytosol] + H+ [cytosol] + Phosphate [cytosol] + Zinc [periplasm]. Zinc (Zn+2) ABC transporter, efflux (periplasm) (EC 3.6.3.5), encoded by WP_031545407.1 or WP_031546244.1.
- Zinc [periplasm] -> Zinc [cytosol]. Zinc transport in via permease (no H+), encoded by WP_031545826.1.
- Zinc [cytosol] + H+ [periplasm] -> H+ [cytosol] + Zinc [periplasm]. Zinc (Zn+2) transport out via proton antiport (periplasm), encoded by WP_031544676.1.